Gut microbiome atlas model msp_1904: Valine, leucine and isoleucine degradation
Organism: unclassified Bacteroides (metagenomic species pangenome msp_1904)
5 reactions.
The model file names no subsystems; reactions are grouped by the subsystem or pathway that their identifiers have in BiGG, VMH, KEGG or MetaCyc, so a group may be only a fragment of its pathway.

1. L-Leucine:2-oxoglutarate aminotransferase (rxn00806), EC 2.6.1.42, 2.6.1.6, 2.6.1.67
   2-Oxoglutarate + L-Leucine <=> L-Glutamate + 4MOP  (cytosol)

2. L-Valine:2-oxoglutarate aminotransferase (rxn00903), EC 2.6.1.42, 2.6.1.6
   2-Oxoglutarate + L-Valine <=> L-Glutamate + 3-Methyl-2-oxobutanoate  (cytosol)

3. L-Isoleucine:2-oxoglutarate aminotransferase (rxn01575), EC 2.6.1.42
   2-Oxoglutarate + L-Isoleucine <=> L-Glutamate + 3MOP  (cytosol)

4. Propanoyl-CoA:carbon-dioxide ligase (ADP-forming) (rxn01355), EC 6.4.1.3
   ATP + Propionyl-CoA + H2CO3 => ADP + Phosphate + H+ + D-methylmalonyl-CoA  (cytosol)

5. 3-Methylbutanoyl-CoA:(acceptor) 2,3-oxidoreductase (rxn02866), EC 1.3.99.3, 1.3.99.10
   FADH2 + Dimethylacryloyl-CoA => FAD + Isovaleryl-CoA  (cytosol)